Pathway: Phosphotransferase system (PTS) - Microbacterium oryzae
KEGG pathway moj02060
Organism: Microbacterium oryzae (Prokaryotes > Bacteria > Actinomycetota > Microbacterium)
Genes are placed on KEGG's reference pathway by orthology. The organism may not use every step.
Class: Environmental Information Processing > Membrane transport

Interactions and regulation (reference wiring, genes placed by orthology)
  ptsP activates D7D94_00150 [ptsH] by phosphorylation.
  D7D94_00150 [ptsH] activates D7D94_02945 [nagE], D7D94_00155 [celA] and D7D94_00140 [mtlA] by phosphorylation.
  D7D94_02945 [nagE] is linked to N-Acetyl-D-glucosamine 6-phosphate (relation type not given).
  D7D94_00140 [mtlA] is linked to D-Mannitol 1-phosphate (relation type not given).
  D7D94_00155 [celA] is linked to N,N'-Diacetylchitobiose 6'-phosphate/6-Phospho-beta-D-glucosyl-(1,4)-D-glucose (relation type not given).
  D7D94_00150 [ptsH] activates D7D94_12720 [fruA] by phosphorylation.
  D7D94_12715 [fruK] is linked to beta-D-Fructose 1,6-bisphosphate (relation type not given).
  N-Acetyl-D-glucosamine is linked to D7D94_02945 [nagE] (relation type not given).
  Mannitol is linked to D7D94_00140 [mtlA] (relation type not given).
  Cellobiose/Chitobiose is linked to D7D94_00155 [celA] (relation type not given).

Genes
  ptsP (D7D94_00145): phosphoenolpyruvate--protein phosphotransferase [K08483; EC 2.7.3.9]
  D7D94_00150: HPr family phosphocarrier protein [K02784]
  D7D94_02945: PTS sucrose transporter subunit IIBC [K02804; EC 2.7.1.193]
  D7D94_00140: PTS mannitol transporter subunit IICBA [K02800; EC 2.7.1.197]
  D7D94_00155: PTS sugar transporter [K02760; EC 2.7.1.196, 2.7.1.205]
  D7D94_12720: PTS lactose transporter subunit IIC [K02770; EC 2.7.1.202]
  D7D94_12715: 1-phosphofructokinase family hexose kinase [K00882; EC 2.7.1.56]
